Protein export - Euwallacea fornicatus (polyphagous shot-hole borer)
KEGG pathway efor03060
Organism: Euwallacea fornicatus (polyphagous shot-hole borer) (Eukaryotes > Animals > Insects > Coleoptera)
The steps and any description are KEGG's general ones. This genome's genes are matched to them by orthology.
Only part of this genome's gene assignments is listed here.
Class: Genetic Information Processing > Folding, sorting and degradation

Genes:
* 136347880: arsenite/tail-anchored protein-transporting ATPase [K01551; EC 7.3.2.7, 7.3.-.-]
* Srp14 (136348645): signal recognition particle subunit SRP14 [K03104]
* Srp19 (136339495): signal recognition particle subunit SRP19 [K03105]
* Srp54k (136344403): signal recognition particle subunit SRP54 [K03106; EC 3.6.5.4]
* Srp68 (136340166): signal recognition particle subunit SRP68 [K03107]
* Srp72 (136350592): signal recognition particle subunit SRP72 [K03108]
* Srp9 (136344312): signal recognition particle subunit SRP9 [K03109]
* OXA1L (136344606): (RefSeq) mitochondrial inner membrane protein OXA1L [K03217]
* 136343031: protein transport protein SEC61 subunit gamma and related proteins [K07342]
* Sec61beta (136348876): protein transport protein SEC61 subunit beta [K09481]
* 136338836: endoplasmic reticulum chaperone BiP [K09490; EC 5.6.1.10]
* Hsc70-3 (136345390): endoplasmic reticulum chaperone BiP [K09490; EC 5.6.1.10]
* Sec63 (136341834): translocation protein SEC63 [K09540]
* 136346865: mitochondrial inner membrane protease subunit 1 [K09647; EC 3.4.21.-]
* 136347708: mitochondrial inner membrane protease subunit 2 [K09648; EC 3.4.21.-]
* Sec61alpha (136347719): protein transport protein SEC61 subunit alpha [K10956]
* SrpRbeta (136346602): signal recognition particle receptor subunit beta [K12272]
* Trp1 (136346487): translocation protein SEC62 [K12275]
* Spase12 (136347628): signal peptidase complex subunit 1 [K12946; EC 3.4.-.-]
* Spase25 (136339228): signal peptidase complex subunit 2 [K12947; EC 3.4.-.-]
* Spase22-23 (136342964): signal peptidase complex subunit 3 [K12948; EC 3.4.-.-]
* twr (136339801): signal peptidase I [K13280; EC 3.4.21.89]
* SrpRalpha (136347904): signal recognition particle receptor subunit alpha [K13431]
* 136348567: small glutamine-rich tetratricopeptide repeat-containing protein alpha [K16365]
* 136346421: Golgi to ER traffic protein 4 [K23387]
* 136340402: ubiquitin-like protein 4 [K23388]
* 136342729: large proline-rich protein BAG6 [K23390]
* 136339330: SRP-independent targeting protein 2 [K27164]
